Organism: Ustilaginoidea virens. Proteins placed by automatic annotation (unreviewed entries).

Member: very-long-chain (3R)-3-hydroxyacyl-CoA dehydratase (EC 4.2.1.134). Genes: UV8b_02825 (A0A1B5L4K0)
  a very-long-chain (3R)-3-hydroxyacyl-CoA = a very-long-chain (2E)-enoyl-CoA + H2O [RHEA:45812]
Member: very-long-chain 3-oxoacyl-CoA reductase (EC 1.1.1.330). Genes: UV8b_05007 (A0A063C0W4)
  a very-long-chain (3R)-3-hydroxyacyl-CoA + NADP(+) = a very-long-chain 3-oxoacyl-CoA + NADPH + H(+) [RHEA:48680]

Pathway: fatty acid biosynthesis (lipid metabolism) in Ustilaginoidea virens.
